Cysteine and methionine metabolism in Aliivibrio sp.
Subsystem of Aliivibrio_sp__A10_bc56__testmultiplegenomes_RAST_fbamodel_SEED_model (TheMEMOLab/SalmonMicrobialGenomeAtlas_SMGA), a genome-scale metabolic model of Aliivibrio sp.. It holds 16 reactions and 13 genes.
The model file names no subsystems; reactions are grouped by the subsystem or pathway that their identifiers have in BiGG, VMH, KEGG or MetaCyc, so a group may be only a fragment of its pathway.

1. acetyl CoA L serine O acetyltransferase (rxn00423_c0), EC 2.3.1.30
   Acetyl-CoA + L-Serine => CoA + O-Acetyl-L-serine  (cytosol_0)
   Genes: Aliivibrio_sp._A10_bc56__testmultiplegenomes.RAST.CDS.840

2. O3 acetyl L serine hydrogen sulfide 2 amino 2 carboxyethyltransferase (rxn00649_c0), EC 2.5.1.47, 2.5.1.65
   H2S + O-Acetyl-L-serine => Acetate + L-Cysteine  (cytosol_0)
   Genes: Aliivibrio_sp._A10_bc56__testmultiplegenomes.RAST.CDS.398

3. O-Acetyl-L-homoserine succinate-lyase (adding cysteine) (rxn02302_c0), EC 2.5.1.48
   L-Cysteine + O-Acetyl-L-homoserine <=> Acetate + H+ + Cystathionine  (cytosol_0)
   Genes: Aliivibrio_sp._A10_bc56__testmultiplegenomes.RAST.CDS.756

4. RXN-721 (rxn28338_c0)
   L-Cysteine + O-Acetyl-L-homoserine <=> Acetate + H+ + (2R)-2-azaniumyl-4-{[(2R)-2-azaniumyl-2-carboxylatoethyl]sulfanyl}butanoate  (cytosol_0)
   Genes: Aliivibrio_sp._A10_bc56__testmultiplegenomes.RAST.CDS.756

5. O Succinyl L homoserine succinate lyase adding cysteine (rxn15395_c0), EC 2.5.1.48, 4.2.99.9
   L-Cysteine + O-Succinyl-L-homoserine <=> Succinate + H+ + (2R)-2-azaniumyl-4-{[(2R)-2-azaniumyl-2-carboxylatoethyl]sulfanyl}butanoate  (cytosol_0)
   Genes: Aliivibrio_sp._A10_bc56__testmultiplegenomes.RAST.CDS.756

6. L-Cysteine:2-oxoglutarate aminotransferase (rxn00647_c0), EC 2.6.1.1, 2.6.1.3
   2-Oxoglutarate + L-Cysteine <=> L-Glutamate + Mercaptopyruvate  (cytosol_0)
   Genes: Aliivibrio_sp._A10_bc56__testmultiplegenomes.RAST.CDS.2649 or Aliivibrio_sp._A10_bc56__testmultiplegenomes.RAST.CDS.3768

7. Methylthioadenosine methylthioribohydrolase (rxn01021_c0), EC 3.2.2.16, 3.2.2.9
   H2O + 5-Methylthioadenosine <=> Adenine + 5-Methylthio-D-ribose  (cytosol_0)
   Genes: Aliivibrio_sp._A10_bc56__testmultiplegenomes.RAST.CDS.1523 and Aliivibrio_sp._A10_bc56__testmultiplegenomes.RAST.CDS.1523

8. S-Adenosyl-L-homocysteine homocysteinylribohydrolase (rxn00143_c0), EC 3.2.2.9
   H2O + S-Adenosyl-homocysteine <=> Adenine + S-Ribosylhomocysteine  (cytosol_0)
   Genes: Aliivibrio_sp._A10_bc56__testmultiplegenomes.RAST.CDS.1523

9. Succinyl-CoA:L-homoserine O-succinyltransferase (rxn01304_c0), EC 2.3.1.46
   Succinyl-CoA + L-Homoserine => CoA + O-Succinyl-L-homoserine  (cytosol_0)
   Genes: Aliivibrio_sp._A10_bc56__testmultiplegenomes.RAST.CDS.530

10. O4 succinyl L homoserine hydrogen sulfide S 3 amino 3 carboxypropyltransferase (rxn05957_c0), EC 2.5.1.-, 2.5.1.48
   H2S + O-Succinyl-L-homoserine => Succinate + Homocysteine  (cytosol_0)
   Genes: Aliivibrio_sp._A10_bc56__testmultiplegenomes.RAST.CDS.756

11. 5 Methyltetrahydropteroyltri L glutamate L homocysteine S methyltransferase (rxn03052_c0), EC 2.1.1.14
   Homocysteine + 5-Methyltetrahydropteroyltri-L-glutamate <=> L-Methionine + Tetrahydropteroyltri-L-glutamate  (cytosol_0)
   Genes: Aliivibrio_sp._A10_bc56__testmultiplegenomes.RAST.CDS.208

12. ATP L methionine S adenosyltransferase (rxn00126_c0), EC 2.5.1.6
   H2O + ATP + L-Methionine => Phosphate + PPi + S-Adenosyl-L-methionine + H+  (cytosol_0)
   Genes: Aliivibrio_sp._A10_bc56__testmultiplegenomes.RAST.CDS.616

13. L-methionine:oxidized-thioredoxin S-oxidoreductase (rxn06077_c0), EC 1.8.4.13, 1.8.4.14
   H2O + L-Methionine + trdox <=> L-Methionine S-oxide + trdrd  (cytosol_0)
   Genes: (Aliivibrio_sp._A10_bc56__testmultiplegenomes.RAST.CDS.1416 or Aliivibrio_sp._A10_bc56__testmultiplegenomes.RAST.CDS.4076) or Aliivibrio_sp._A10_bc56__testmultiplegenomes.RAST.CDS.2415

14. 5-Methyltetrahydrofolate:L-homocysteine S-methyltransferase (rxn00693_c0), EC 2.1.1.13
   Homocysteine + 5-Methyltetrahydrofolate <=> L-Methionine + Tetrahydrofolate  (cytosol_0)
   Genes: Aliivibrio_sp._A10_bc56__testmultiplegenomes.RAST.CDS.721

15. O Succinyl L homoserine succinate lyase deaminating 2 oxobutanoate forming (rxn00740_c0), EC 2.5.1.48, 4.3.1.-
   H2O + O-Succinyl-L-homoserine => NH3 + Succinate + H+ + 2-Oxobutyrate  (cytosol_0)
   Genes: Aliivibrio_sp._A10_bc56__testmultiplegenomes.RAST.CDS.756

16. S-Adenosyl-L-homocysteine hydrolase (rxn00141_c0), EC 3.3.1.1
   S-Adenosyl-homocysteine + H2O => Adenosine + Homocysteine  (cytosol_0)
   Genes: unknown gene

Genes: Aliivibrio_sp._A10_bc56__testmultiplegenomes.RAST.CDS.840, Aliivibrio_sp._A10_bc56__testmultiplegenomes.RAST.CDS.1523, Aliivibrio_sp._A10_bc56__testmultiplegenomes.RAST.CDS.398, Aliivibrio_sp._A10_bc56__testmultiplegenomes.RAST.CDS.756, Aliivibrio_sp._A10_bc56__testmultiplegenomes.RAST.CDS.208, Aliivibrio_sp._A10_bc56__testmultiplegenomes.RAST.CDS.616, Aliivibrio_sp._A10_bc56__testmultiplegenomes.RAST.CDS.2649, Aliivibrio_sp._A10_bc56__testmultiplegenomes.RAST.CDS.3768, Aliivibrio_sp._A10_bc56__testmultiplegenomes.RAST.CDS.1416, Aliivibrio_sp._A10_bc56__testmultiplegenomes.RAST.CDS.4076, Aliivibrio_sp._A10_bc56__testmultiplegenomes.RAST.CDS.2415, Aliivibrio_sp._A10_bc56__testmultiplegenomes.RAST.CDS.721, Aliivibrio_sp._A10_bc56__testmultiplegenomes.RAST.CDS.530